Porphyrin metabolism - Paracoccus aminovorans
KEGG pathway pamn00860
Organism: Paracoccus aminovorans (Prokaryotes > Bacteria > Alphaproteobacteria > Paracoccus)
The steps and any description are KEGG's general ones. This genome's genes are matched to them by orthology.
Class: Metabolism > Metabolism of cofactors and vitamins

Porphyrins are a group of chemical compounds with the backbone ring structure consisting of four linked pyrrole units. Metal complexes of porphyrins, as well as those of corrinoids with the one-carbon shorter ring structure, play important biological roles. They include iron-containing heme, magnesium-containing chlorophyll, nickel-containing coenzyme F430 and cobalt-containing cobamide (such as vitamin B12 coenzyme) as shown in this map.

## Cobalamin biosynthesis, cobyrinate a,c-diamide => cobalamin (module M00122, complete in this genome)
1) Cob(II)yrinate a,c diamide => Adenosyl cobyrinate a,c diamide. 2 ATP + 2 Cob(II)yrinate a,c diamide + [Reduced NADPH---hemoprotein reductase] <=> 2 Triphosphate + 2 Adenosyl cobyrinate a,c diamide + [Oxidized NADPH---hemoprotein reductase] (R12184, EC 2.5.1.17). Catalysed by cob(I)alamin adenosyltransferase: JCM7685_0422; cob(I)alamin adenosyltransferase: cobO (JCM7685_0441).
2) Adenosyl cobyrinate a,c diamide => Adenosyl cobyrinate hexaamide. Adenosyl cobyrinate a,c diamide + 4 L-Glutamine + 4 ATP + 4 H2O <=> Adenosyl cobyrinate hexaamide + 4 L-Glutamate + 4 Orthophosphate + 4 ADP (R05225, EC 6.3.5.10). Catalysed by adenosylcobyric acid synthase: cobQ (JCM7685_1506).
3) Adenosyl cobyrinate hexaamide => Adenosyl cobinamide. ATP + Adenosyl cobyrinate hexaamide + (R)-1-Aminopropan-2-ol <=> ADP + Orthophosphate + Adenosyl cobinamide (R07302, EC 6.3.1.10). Catalysed by cobalamin biosynthesis protein CobC: JCM7685_0908; adenosylcobinamide-phosphate synthase: cobD (JCM7685_2179).
4) Adenosyl cobinamide => Adenosyl cobinamide phosphate. Adenosyl cobinamide + ATP <=> Adenosyl cobinamide phosphate + ADP (R05221, EC 2.7.1.156). Catalysed by adenosylcobinamide kinase / adenosylcobinamide-phosphate guanylyltransferase: JCM7685_1662. Alternatively: Adenosyl cobinamide + GTP <=> Adenosyl cobinamide phosphate + GDP (R06558, EC 2.7.1.156). Catalysed by adenosylcobinamide kinase / adenosylcobinamide-phosphate guanylyltransferase: JCM7685_1662.
* Alternative to steps 3-4: Adenosyl cobyrinate hexaamide => Adenosyl cobinamide phosphate. Adenosyl cobyrinate hexaamide + D-1-Aminopropan-2-ol O-phosphate + ATP <=> Adenosyl cobinamide phosphate + ADP + Orthophosphate (R06529, EC 6.3.1.10). Catalysed by cobalamin biosynthesis protein CobC: JCM7685_0908; adenosylcobinamide-phosphate synthase: cobD.
5) Adenosyl cobinamide phosphate => Adenosine-GDP-cobinamide. Adenosyl cobinamide phosphate + GTP <=> Adenosine-GDP-cobinamide + Diphosphate (R05222, EC 2.7.7.62). Catalysed by adenosylcobinamide kinase / adenosylcobinamide-phosphate guanylyltransferase: JCM7685_1662.
6) New starting compound: Dimethylbenzimidazole => N1-(5-Phospho-alpha-D-ribosyl)-5,6-dimethylbenzimidazole. Nicotinate D-ribonucleotide + Dimethylbenzimidazole <=> Nicotinate + N1-(5-Phospho-alpha-D-ribosyl)-5,6-dimethylbenzimidazole + H+ (R04148, EC 2.4.2.21). Catalysed by nicotinate-nucleotide--dimethylbenzimidazole phosphoribosyltransferase: cobT3 (JCM7685_1661).
7) N1-(5-Phospho-alpha-D-ribosyl)-5,6-dimethylbenzimidazole => alpha-Ribazole. N1-(5-Phospho-alpha-D-ribosyl)-5,6-dimethylbenzimidazole + H2O <=> alpha-Ribazole + Orthophosphate (R04594, EC 3.1.3.73). Catalysed by alpha-ribazole phosphatase: JCM7685_2178.
8) Adenosine-GDP-cobinamide + alpha-Ribazole => Cobamide coenzyme. Cobamide coenzyme + GMP <=> Adenosine-GDP-cobinamide + alpha-Ribazole (R05223, EC 2.7.8.26). Catalysed by adenosylcobinamide-GDP ribazoletransferase: JCM7685_1660.

## Heme biosynthesis, plants and bacteria, glutamate => heme (module M00121, partly present)
1) L-Glutamate => L-Glutamyl-tRNA(Glu). tRNA(Glu) + L-Glutamate + ATP <=> L-Glutamyl-tRNA(Glu) + Diphosphate + AMP (R05578, EC 6.1.1.17). Catalysed by glutamyl-tRNA synthetase: gltX1 (JCM7685_1509), gltX3 (JCM7685_2303).
2) L-Glutamyl-tRNA(Glu) => (S)-4-Amino-5-oxopentanoate. Reaction R04109. No gene is listed for this step.
3) (S)-4-Amino-5-oxopentanoate => 5-Aminolevulinate. Reaction R02272. No gene is listed for this step.
4) 5-Aminolevulinate => Porphobilinogen. 2 5-Aminolevulinate <=> Porphobilinogen + 2 H2O (R00036, EC 4.2.1.24). Catalysed by porphobilinogen synthase: hemB (JCM7685_1924).
5) Porphobilinogen => Hydroxymethylbilane. 4 Porphobilinogen + H2O <=> Hydroxymethylbilane + 4 Ammonia (R00084, EC 2.5.1.61). Catalysed by hydroxymethylbilane synthase: hemC (JCM7685_2180).
6) Hydroxymethylbilane => Uroporphyrinogen III. Hydroxymethylbilane <=> Uroporphyrinogen III + H2O (R03165, EC 4.2.1.75). Catalysed by uroporphyrinogen-III synthase: JCM7685_0816.
7) Uroporphyrinogen III => Coproporphyrinogen III. Uroporphyrinogen III <=> Coproporphyrinogen III + 4 CO2 (R03197, EC 4.1.1.37). Catalysed by uroporphyrinogen decarboxylase: hemE (JCM7685_2181).
8) Coproporphyrinogen III => Protoporphyrinogen IX. Coproporphyrinogen III + Oxygen <=> Protoporphyrinogen IX + 2 CO2 + 2 H2O (R03220, EC 1.3.3.3). Catalysed by coproporphyrinogen III oxidase: hemF (JCM7685_2018). Alternatively: Coproporphyrinogen III + 2 S-Adenosyl-L-methionine <=> Protoporphyrinogen IX + 2 CO2 + 2 L-Methionine + 2 5'-Deoxyadenosine (R06895, EC 1.3.98.3). Catalysed by oxygen-independent coproporphyrinogen III oxidase: JCM7685_2034.
9) Protoporphyrinogen IX => Protoporphyrin. Protoporphyrinogen IX + 3 Acceptor <=> Protoporphyrin + 3 Reduced acceptor (R12605, EC 1.3.99.-). Catalysed by protoporphyrinogen IX oxidase: JCM7685_0215.
10) Protoporphyrin => Heme. Protoporphyrin + Fe2+ <=> Heme + 2 H+ (R00310, EC 4.98.1.1). Catalysed by protoporphyrin/coproporphyrin ferrochelatase: hemH (JCM7685_0327).

## Cobalamin biosynthesis, aerobic, uroporphyrinogen III => precorrin 2 => cobyrinate a,c-diamide (module M00925, partly present)
1) Uroporphyrinogen III => Precorrin 2. 2 S-Adenosyl-L-methionine + Uroporphyrinogen III <=> 2 S-Adenosyl-L-homocysteine + Precorrin 2 (R03194, EC 2.1.1.107). Catalysed by uroporphyrin-III C-methyltransferase: JCM7685_0414, nirE (pAMV3p0222).
2) Precorrin 2 => Precorrin 3A. S-Adenosyl-L-methionine + Precorrin 2 <=> S-Adenosyl-L-homocysteine + Precorrin 3A + H+ (R03948, EC 2.1.1.130). Catalysed by precorrin-2/cobalt-factor-2 C20-methyltransferase: cobI (JCM7685_0436).
3) Precorrin 3A => Precorrin 3B. Reaction R05217. No gene is listed for this step.
4) Precorrin 3B => Precorrin 4. S-Adenosyl-L-methionine + Precorrin 3B <=> S-Adenosyl-L-homocysteine + Precorrin 4 (R05180, EC 2.1.1.131). Catalysed by precorrin-3B C17-methyltransferase / cobalt-factor III methyltransferase: cobJ (JCM7685_0435).
5) Precorrin 4 => Precorrin 5. S-Adenosyl-L-methionine + Precorrin 4 <=> S-Adenosyl-L-homocysteine + Precorrin 5 (R05181, EC 2.1.1.133). Catalysed by precorrin-4/cobalt-precorrin-4 C11-methyltransferase: cobM (JCM7685_0431).
6) Precorrin 5 => Precorrin 6X. Precorrin 6X + Acetate + S-Adenosyl-L-homocysteine <=> Precorrin 5 + S-Adenosyl-L-methionine + H2O (R05219, EC 2.1.1.152). Catalysed by precorrin-6A synthase: cobF (JCM7685_0429).
7) Precorrin 6X => Precorrin 6Y. Precorrin 6Y + NADP+ <=> Precorrin 6X + NADPH + H+ (R05150, EC 1.3.1.54). Catalysed by precorrin-6A/cobalt-precorrin-6A reductase: cobK (JCM7685_0434).
8) Precorrin 6Y => Precorrin 8X. 2 S-Adenosyl-L-methionine + Precorrin 6Y <=> 2 S-Adenosyl-L-homocysteine + Precorrin 8X + CO2 (R05149, EC 2.1.1.132). Catalysed by precorrin-6B C5,15-methyltransferase / cobalt-precorrin-6B C5,C15-methyltransferase: cobL (JCM7685_0433).
9) Precorrin 8X => Hydrogenobyrinate. Reaction R05177. No gene is listed for this step.
10) Hydrogenobyrinate => Hydrogenobyrinate a,c diamide. Hydrogenobyrinate + 2 L-Glutamine + 2 ATP + 2 H2O <=> Hydrogenobyrinate a,c diamide + 2 Orthophosphate + 2 L-Glutamate + 2 ADP (R05224, EC 6.3.5.9). Catalysed by cobyrinic acid a,c-diamide synthase: cobB (JCM7685_0430).
11) Hydrogenobyrinate a,c diamide => Cob(II)yrinate a,c diamide. Hydrogenobyrinate a,c diamide + Cobalt ion + ATP + H2O <=> Cob(II)yrinate a,c diamide + Orthophosphate + ADP + H+ (R05227, EC 6.6.1.2). Catalysed by cobaltochelatase CobN: cobN (JCM7685_0438); cobaltochelatase CobS: cobS (JCM7685_0918); cobaltochelatase CobT: cobT1 (JCM7685_0917).

## Cobalamin biosynthesis, anaerobic, uroporphyrinogen III => sirohydrochlorin => cobyrinate a,c-diamide (module M00924, partly present)
1) Uroporphyrinogen III => Precorrin 2. Reaction R03194 (JCM7685_0414, nirE), as in step 1 of module M00925.
2) Precorrin 2 => Sirohydrochlorin. Reaction R03947. No gene is listed for this step.
3) Sirohydrochlorin => Cobalt-sirohydrochlorin. Reaction R05807. No gene is listed for this step.
4) Cobalt-sirohydrochlorin => Cobalt-factor III. Cobalt-sirohydrochlorin + S-Adenosyl-L-methionine <=> Cobalt-factor III + S-Adenosyl-L-homocysteine (R05808, EC 2.1.1.151). Catalysed by precorrin-2/cobalt-factor-2 C20-methyltransferase: cobI.
5) Cobalt-factor III => Cobalt-precorrin 4. S-Adenosyl-L-methionine + Cobalt-factor III + Reduced acceptor <=> S-Adenosyl-L-homocysteine + Cobalt-precorrin 4 + Acceptor (R11580, EC 2.1.1.272). Catalysed by precorrin-3B C17-methyltransferase / cobalt-factor III methyltransferase: cobJ.
6) Cobalt-precorrin 4 => Cobalt-precorrin 5A. Cobalt-precorrin 4 + S-Adenosyl-L-methionine <=> Cobalt-precorrin 5A + S-Adenosyl-L-homocysteine (R05810, EC 2.1.1.271). Catalysed by precorrin-4/cobalt-precorrin-4 C11-methyltransferase: cobM.
7) Cobalt-precorrin 5A => Cobalt-precorrin 5B. Cobalt-precorrin 5A + H2O <=> Cobalt-precorrin 5B + Acetaldehyde (R07772, EC 3.7.1.12). Catalysed by cobalt-precorrin 5A hydrolase: JCM7685_0432.
8) Cobalt-precorrin 5B => Cobalt-precorrin 6. Reaction R07773. No gene is listed for this step.
9) Cobalt-precorrin 6 => Cobalt-dihydro-precorrin 6. Cobalt-precorrin 6 + NADH + H+ <=> Cobalt-dihydro-precorrin 6 + NAD+ (R05812, EC 1.3.1.106). Catalysed by precorrin-6A/cobalt-precorrin-6A reductase: cobK.
10) Cobalt-dihydro-precorrin 6 => Cobalt-precorrin 7. Cobalt-dihydro-precorrin 6 + S-Adenosyl-L-methionine <=> Cobalt-precorrin 7 + S-Adenosyl-L-homocysteine + CO2 (R07774, EC 2.1.1.196). Catalysed by precorrin-6B C5,15-methyltransferase / cobalt-precorrin-6B C5,C15-methyltransferase: cobL.
11) Cobalt-precorrin 7 => Cobalt-precorrin 8. Cobalt-precorrin 7 + S-Adenosyl-L-methionine <=> Cobalt-precorrin 8 + S-Adenosyl-L-homocysteine (R07775, EC 2.1.1.289). Catalysed by precorrin-6B C5,15-methyltransferase / cobalt-precorrin-6B C5,C15-methyltransferase: cobL.
12) Cobalt-precorrin 8 => Cobyrinate. Reaction R05814. No gene is listed for this step.
13) Cobyrinate => Cob(II)yrinate a,c diamide. Cobyrinate + 2 L-Glutamine + 2 ATP + 2 H2O <=> Cob(II)yrinate a,c diamide + 2 L-Glutamate + 2 ADP + 2 Orthophosphate (R05815, EC 6.3.5.11). Catalysed by cobyrinic acid a,c-diamide synthase: cobB.

## Further reactions
* Coproporphyrin III => Fe-coproporphyrin III. Fe-coproporphyrin III + 2 H+ <=> Coproporphyrin III + Fe2+ (R11329, EC 4.99.1.9). Catalysed by protoporphyrin/coproporphyrin ferrochelatase: hemH.
* Glycine => 5-Aminolevulinate. Succinyl-CoA + Glycine <=> 5-Aminolevulinate + CoA + CO2 (R00830, EC 2.3.1.37). Catalysed by 5-aminolevulinate synthase: JCM7685_1352.
* Siroheme => 12,18-Didecarboxysiroheme. Siroheme <=> 12,18-Didecarboxysiroheme + 2 CO2 (R12000, EC 4.1.1.111). Catalysed by siroheme decarboxylase: nirH (pAMV3p0217), nirG (pAMV3p0218), nirD (pAMV3p0219), protein.
* Cob(I)yrinate a,c diamide => Adenosyl cobyrinate a,c diamide. Cob(I)yrinate a,c diamide + ATP <=> Adenosyl cobyrinate a,c diamide + Triphosphate (R05220, EC 2.5.1.17). Catalysed by cob(I)alamin adenosyltransferase: JCM7685_0422; cob(I)alamin adenosyltransferase: cobO.
* Uroporphyrinogen I => Coproporphyrinogen I. Uroporphyrinogen I <=> Coproporphyrinogen I + 4 CO2 (R04972, EC 4.1.1.37). Catalysed by uroporphyrinogen decarboxylase: hemE.
* Fe2+ => Fe3+. Oxygen + 4 Fe2+ + 4 H+ <=> 4 Fe3+ + 2 H2O (R00078, EC 1.16.3.1). Catalysed by bacterioferritin: bfr (JCM7685_2487).
* Heme => Heme O. Heme + H2O + trans,trans-Farnesyl diphosphate <=> Heme O + Diphosphate (R07411, EC 2.5.1.141). Catalysed by heme o synthase: ctaB (JCM7685_1275).
* Heme O => Heme A. Heme O + H2O + 2 Acceptor <=> Heme A + 2 Reduced acceptor (R07412, EC 1.17.99.9). Catalysed by heme a synthase: ctaA (JCM7685_1599).
* Heme => Biliverdin-IX-delta + Fe2+. Heme + 3 Reduced acceptor + 3 Oxygen <=> Biliverdin-IX-delta + CO + Fe2+ + 3 Acceptor + 3 H2O (R11816, EC 1.14.99.58). Catalysed by heme oxygenase (biliverdin-IX-beta and delta-forming): JCM7685_1664.
* Heme => Biliverdin-IX-beta + Fe2+. Heme + 3 Reduced acceptor + 3 Oxygen <=> Biliverdin-IX-beta + CO + Fe2+ + 3 Acceptor + 3 H2O (R11817, EC 1.14.99.58). Catalysed by heme oxygenase (biliverdin-IX-beta and delta-forming): JCM7685_1664.
* Dihydro-heme d1 => Heme d1. Dihydro-heme d1 + Acceptor <=> Heme d1 + Reduced acceptor (R12698). Catalysed by dihydro-heme d1 dehydrogenase: nirN (pAMV3p0215).
* Cob(I)alamin => Cobamide coenzyme. ATP + Cob(I)alamin <=> Triphosphate + Cobamide coenzyme (R01492, EC 2.5.1.17). Catalysed by cob(I)alamin adenosyltransferase: JCM7685_0422; cob(I)alamin adenosyltransferase: cobO.
* Cobinamide => Adenosyl cobinamide. ATP + Cobinamide <=> Triphosphate + Adenosyl cobinamide (R07268, EC 2.5.1.17). Catalysed by cob(I)alamin adenosyltransferase: JCM7685_0422; cob(I)alamin adenosyltransferase: cobO.

## Modules complete in this genome
* Cobalamin biosynthesis, cobyrinate a,c-diamide => cobalamin (M00122)
